Upstream protein: Igf2bp1
Organism: Mus musculus (translated from human by orthology)
Modification: phosphorylation
Evidence: text mining, prediction, high-throughput screens or automatic expansion of pathway diagrams; not curated as such by hand; the effect may be indirect
Protein name: Insulin-like growth factor 2 mRNA-binding protein 1

Proteins and sites reported downstream:
1. Hspb1: Ser86 [REACH; PMID 22800433]